L-isoleucine biosynthesis in Kolteria novifilia

Class: Amino-acid biosynthesis. Proteins placed by automatic annotation (unreviewed entries).

Sub-pathway: 2-oxobutanoate from pyruvate
Step 1 of 3: (R)-citramalate synthase (EC 2.3.3.21). Genes: leuA_1 (Pan216_44370, A0A518B9D8)
  pyruvate + acetyl-CoA + H2O = (3R)-citramalate + CoA + H(+) [RHEA:19045]

Sub-pathway: L-isoleucine from 2-oxobutanoate
Step 1 of 4: acetolactate synthase (EC 2.2.1.6). Genes: ilvH (Pan216_36230, A0A518B722), ilvB_2 (Pan216_44950, A0A518B9F6)
  2 pyruvate + H(+) = (2S)-2-acetolactate + CO2 [RHEA:25249]
Step 2 of 4: ketol-acid reductoisomerase (NADP(+)) (EC 1.1.1.86); ketol-acid reductoisomerase [NAD(P)(+)] (EC 1.1.1.383). Genes: ilvC_2 (Pan216_36220, A0A518B713)
  (2R)-2,3-dihydroxy-3-methylbutanoate + NADP(+) = (2S)-2-acetolactate + NADPH + H(+) [RHEA:22068]
  (2R,3R)-2,3-dihydroxy-3-methylpentanoate + NADP(+) = (S)-2-ethyl-2-hydroxy-3-oxobutanoate + NADPH + H(+) [RHEA:13493]
Step 3 of 4: dihydroxy-acid dehydratase (EC 4.2.1.9). Genes: ilvD_2 (Pan216_46270, A0A518B9T4)
  (2R,3R)-2,3-dihydroxy-3-methylpentanoate = (S)-3-methyl-2-oxopentanoate + H2O [RHEA:27694]
  (2R)-2,3-dihydroxy-3-methylbutanoate = 3-methyl-2-oxobutanoate + H2O [RHEA:24809]
Step 4 of 4: branched-chain-amino-acid transaminase (EC 2.6.1.42). Genes: ilvE_1 (Pan216_56090, A0A518BCK8)
  L-isoleucine + 2-oxoglutarate = (S)-3-methyl-2-oxopentanoate + L-glutamate [RHEA:24801]
  L-valine + 2-oxoglutarate = 3-methyl-2-oxobutanoate + L-glutamate [RHEA:24813]
  L-leucine + 2-oxoglutarate = 4-methyl-2-oxopentanoate + L-glutamate [RHEA:18321]

Not placed at a step:
Other members. Genes: ilvC_1 (Pan216_19340, A0A518B268)
